Organism: Utricularia gibba
Source: PlantRegMap
Method: promoter scan with the factor's binding motif, no further support

Genes with the motif in their promoter (485):
ctg09962.g26579, ctg10061.g26598, ctg10345.g26620, ctg10630.g26653, ctg12243.g26817, ctg13813.g26956, ctg14501.g27013, ctg17988.g27245, ctg29490.g27753, ctg33497.g27889, ctg35370.g27953, ctg40374.g28091, Scf00001.g109, Scf00001.g146, Scf00001.g183, Scf00001.g245, Scf00001.g386, Scf00002.g569, Scf00003.g723, Scf00003.g742, Scf00004.g791, Scf00004.g796, Scf00004.g797, Scf00004.g851, Scf00005.g1063,
Scf00005.g991, Scf00006.g1082, Scf00006.g1117, Scf00006.g1126, Scf00006.g1127, Scf00006.g1180, Scf00007.g1228, Scf00007.g1239, Scf00007.g1285, Scf00010.g1605, Scf00010.g1624, Scf00010.g1625, Scf00010.g1631, Scf00011.g1710, Scf00011.g1750, Scf00012.g1830, Scf00014.g2128, Scf00015.g2156, Scf00015.g2233, Scf00016.g2390, Scf00017.g2419, Scf00017.g2420, Scf00018.g2568, Scf00018.g2569, Scf00019.g2673,
Scf00020.g2794, Scf00020.g2802, Scf00020.g2833, Scf00020.g2834, Scf00020.g2837, Scf00020.g2858, Scf00021.g2959, Scf00021.g2963, Scf00022.g2987, Scf00023.g3087, Scf00023.g3090, Scf00023.g3127, Scf00025.g3309, Scf00027.g3486, Scf00027.g3502, Scf00029.g3671, Scf00029.g3673, Scf00029.g3703, Scf00029.g3704, Scf00029.g3724, Scf00031.g3867, Scf00031.g3886, Scf00032.g3960, Scf00032.g3970, Scf00033.g4019,
Scf00034.g4137, Scf00034.g4157, Scf00034.g4169, Scf00034.g4170, Scf00035.g4208, Scf00036.g4371, Scf00037.g4393, Scf00038.g4450, Scf00038.g4477, Scf00038.g4496, Scf00038.g4511, Scf00038.g4514, Scf00038.g4518, Scf00040.g4699, Scf00041.g4742, Scf00041.g4743, Scf00042.g4799, Scf00042.g4829, Scf00043.g4954, Scf00044.g5041, Scf00047.g5222, Scf00047.g5226, Scf00047.g5259, Scf00047.g5261, Scf00047.g5262,
Scf00047.g5277, Scf00048.g5336, Scf00049.g5362, Scf00050.g5468, Scf00051.g5535, Scf00051.g5543, Scf00051.g5560, Scf00053.g5662, Scf00053.g5679, Scf00054.g5753, Scf00055.g5814, Scf00055.g5830, Scf00058.g6049, Scf00058.g6050, Scf00059.g6074, Scf00060.g6147, Scf00060.g6204, Scf00061.g6220, Scf00061.g6221, Scf00061.g6241, Scf00062.g6335, Scf00063.g6383, Scf00063.g6402, Scf00064.g6477, Scf00066.g6559,
Scf00066.g6560, Scf00066.g6586, Scf00068.g6710, Scf00068.g6712, Scf00069.g6742, Scf00069.g6743, Scf00069.g6777, Scf00072.g6914, Scf00077.g7141, Scf00077.g7142, Scf00077.g7156, Scf00077.g7172, Scf00078.g7224, Scf00079.g7276, Scf00080.g7339, Scf00080.g7346, Scf00080.g7374, Scf00081.g7397, Scf00081.g7442, Scf00082.g7468, Scf00082.g7502, Scf00084.g7582, Scf00085.g7642, Scf00086.g7696, Scf00087.g7732,
Scf00087.g7780, Scf00087.g7784, Scf00093.g8110, Scf00093.g8111, Scf00094.g8145, Scf00094.g8177, Scf00095.g8188, Scf00095.g8222, Scf00096.g8248, Scf00096.g8277, Scf00098.g8372, Scf00098.g8373, Scf00101.g8513, Scf00101.g8542, Scf00102.g8555, Scf00102.g8582, Scf00103.g8600, Scf00103.g8618, Scf00104.g8684, Scf00105.g8704, Scf00107.g8797, Scf00107.g8805, Scf00107.g8832, Scf00111.g9015, Scf00112.g9066,
Scf00112.g9069, Scf00114.g9141, Scf00116.g9229, Scf00116.g9231, Scf00117.g9292, Scf00117.g9293, Scf00118.g9366, Scf00120.g9456, Scf00121.g9478, Scf00122.g9561, Scf00122.g9562, Scf00123.g9588, Scf00123.g9616, Scf00124.g9638, Scf00125.g9694, Scf00125.g9706, Scf00126.g9723, Scf00129.g9857, Scf00129.g9860, Scf00129.g9862, Scf00131.g9943, Scf00133.g10049, Scf00134.g10070, Scf00135.g10114, Scf00136.g10126,
Scf00136.g10137, Scf00138.g10183, Scf00138.g10184, Scf00140.g10292, Scf00140.g10294, Scf00141.g10327, Scf00143.g10367, Scf00144.g10414, Scf00145.g10449, Scf00147.g10523, Scf00149.g10607, Scf00153.g10729, Scf00153.g10730, Scf00153.g10735, Scf00154.g10798, Scf00156.g10849, Scf00156.g10867, Scf00156.g10868, Scf00156.g10880, Scf00157.g10899, Scf00157.g10900, Scf00160.g11058, Scf00160.g11059, Scf00162.g11133, Scf00162.g11134,
Scf00167.g11286, Scf00173.g11491, Scf00173.g11492, Scf00181.g11713, Scf00183.g11756, Scf00184.g11774, Scf00186.g11859, Scf00187.g11886, Scf00191.g12016, Scf00193.g12107, Scf00196.g12187, Scf00197.g12229, Scf00197.g12230, Scf00198.g12266, Scf00200.g12336, Scf00200.g12337, Scf00203.g12421, Scf00203.g12446, Scf00205.g12506, Scf00205.g12521, Scf00207.g12561, Scf00207.g12582, Scf00207.g12595, Scf00211.g12708, Scf00212.g12719,
Scf00213.g12762, Scf00215.g12839, Scf00215.g12845, Scf00218.g12928, Scf00220.g12982, Scf00222.g13052, Scf00227.g13184, Scf00227.g13189, Scf00228.g13194, Scf00229.g13254, Scf00231.g13309, Scf00234.g13381, Scf00235.g13422, Scf00235.g13424, Scf00238.g13498, Scf00238.g13505, Scf00238.g13514, Scf00240.g13542, Scf00244.g13650, Scf00248.g13729, Scf00251.g13799, Scf00251.g13804, Scf00252.g13834, Scf00253.g13866, Scf00260.g14011,
Scf00261.g14062, Scf00262.g14085, Scf00266.g14181, Scf00268.g14237, Scf00271.g14314, Scf00274.g14363, Scf00274.g14377, Scf00276.g14425, Scf00278.g14473, Scf00279.g14503, Scf00285.g14649, Scf00286.g14687, Scf00293.g14837, Scf00298.g14973, Scf00300.g15008, Scf00303.g15059, Scf00312.g15243, Scf00315.g15310, Scf00316.g15327, Scf00317.g15344, Scf00320.g15411, Scf00324.g15493, Scf00325.g15511, Scf00329.g15584, Scf00329.g15595,
Scf00331.g15634, Scf00333.g15676, Scf00334.g15689, Scf00340.g15830, Scf00345.g15918, Scf00348.g15992, Scf00351.g16065, Scf00353.g16114, Scf00355.g16153, Scf00357.g16175, Scf00360.g16253, Scf00361.g16266, Scf00367.g16368, Scf00368.g16398, Scf00372.g16461, Scf00372.g16470, Scf00376.g16540, Scf00384.g16706, Scf00384.g16714, Scf00392.g16854, Scf00394.g16897, Scf00401.g17028, Scf00408.g17161, Scf00408.g17162, Scf00417.g17323,
Scf00425.g17448, Scf00425.g17449, Scf00431.g17552, Scf00431.g17553, Scf00431.g17561, Scf00432.g17572, Scf00432.g17577, Scf00438.g17681, Scf00439.g17690, Scf00441.g17733, Scf00443.g17757, Scf00456.g17996, Scf00457.g18009, Scf00461.g18074, Scf00472.g18224, Scf00473.g18251, Scf00480.g18339, Scf00484.g18420, Scf00487.g18472, Scf00489.g18518, Scf00493.g18571, Scf00493.g18572, Scf00495.g18615, Scf00505.g18747, Scf00506.g18754,
Scf00509.g18794, Scf00511.g18823, Scf00514.g18877, Scf00518.g18938, Scf00518.g18939, Scf00520.g18959, Scf00521.g18984, Scf00523.g19005, Scf00524.g19014, Scf00528.g19049, Scf00529.g19057, Scf00530.g19077, Scf00531.g19083, Scf00539.g19198, Scf00540.g19209, Scf00540.g19210, Scf00563.g19496, Scf00564.g19498, Scf00564.g19499, Scf00565.g19526, Scf00571.g19610, Scf00571.g19611, Scf00572.g19619, Scf00578.g19703, Scf00584.g19769,
Scf00591.g19850, Scf00602.g19964, Scf00603.g19981, Scf00609.g20057, Scf00623.g20173, Scf00626.g20204, Scf00637.g20315, Scf00638.g20326, Scf00649.g20454, Scf00662.g20588, Scf00683.g20774, Scf00687.g20803, Scf00689.g20821, Scf00694.g20877, Scf00695.g20892, Scf00697.g20907, Scf00708.g21019, Scf00721.g21134, Scf00723.g21156, Scf00729.g21215, Scf00756.g21465, Scf00760.g21505, Scf00776.g21659, Scf00780.g21683, Scf00780.g21684,
Scf00783.g21718, Scf00784.g21731, Scf00786.g21748, Scf00817.g21999, Scf00818.g22011, Scf00837.g22123, Scf00843.g22177, Scf00844.g22195, Scf00848.g22235, Scf00865.g22345, Scf00881.g22457, Scf00886.g22488, Scf00892.g22539, Scf00899.g22587, Scf00910.g22660, Scf00920.g22728, Scf00920.g22729, Scf00921.g22735, Scf00934.g22804, Scf00944.g22860, Scf00944.g22861, Scf00956.g22943, Scf00969.g23029, Scf00975.g23055, Scf00985.g23118,
Scf00996.g23172, Scf01000.g23192, Scf01010.g23238, Scf01022.g23309, Scf01024.g23319, Scf01028.g23349, Scf01044.g23434, Scf01049.g23459, Scf01054.g23485, Scf01058.g23501, Scf01061.g23523, Scf01061.g23524, Scf01068.g23567, Scf01119.g23799, Scf01120.g23809, Scf01131.g23858, Scf01144.g23923, Scf01150.g23946, Scf01158.g23992, Scf01177.g24054, Scf01241.g24279, Scf01304.g24454, Scf01308.g24468, Scf01312.g24480, Scf01324.g24515,
Scf01330.g24539, Scf01349.g24590, Scf01381.g24660, Scf01406.g24734, Scf01411.g24744, Scf01432.g24800, Scf01440.g24824, Scf01468.g24880, Scf01494.g24931, Scf01500.g24943, Scf01520.g24993, Scf01531.g25006, Scf01531.g25007, Scf01548.g25037, Scf01645.g25173, Scf01723.g25278, Scf01818.g25384, Scf01818.g25385, Scf01824.g25399, Scf01884.g25450, Scf01885.g25452, Scf01889.g25454, Scf01930.g25496, Scf02033.g25581, Scf02317.g25779,
Scf02396.g25830, Scf02400.g25832, Scf02690.g25970, Scf03100.g26122, Scf03173.g26143, Scf03446.g26217, Scf03611.g26259, Scf04331.g26429, Scf04366.g26441, Scf04543.g26492

Regulon: Scf00137.g10164 targets
